EMBL GEMs Prevotella saccharolytica JCM 17484: Alternate Carbon Metabolism
Organism: Prevotella saccharolytica JCM 17484
54 reactions and 33 genes.
The model file names no subsystems; reactions are grouped by the subsystem or pathway that their identifiers have in BiGG, VMH, KEGG or MetaCyc, so a group may be only a fragment of its pathway.

- D-Ribulose 5-phosphate <-> D-Arabinose 5-phosphate in the cytosol. Arabinose-5-phosphate isomerase (EC 5.3.1.13), no gene assigned.
- N-acetylmuramate 6-phosphate + H2O -> N-Acetyl-D-glucosamine 6-phosphate + D-Lactate in the cytosol. N-acetylmuramate 6-phosphate hydrolase (EC 4.2.1.126), encoded by WP_025798973.1.
- Allantoate + 2 H+ + 2 H2O -> CO2 + 2 Ammonium + (-)-Ureidoglycolate in the cytosol. Allantoate amidohydrolase (EC 3.5.3.9), no gene assigned.
- D Arabinose <-> D-Ribulose in the cytosol. L-fucose isomerase (EC 5.3.1.3), encoded by WP_025798123.1 or WP_025799104.1.
- L-Arabinose <-> L-Ribulose in the cytosol. L-arabinose isomerase (EC 5.3.1.4), no gene assigned.
- ATP + L-Ribulose -> ADP + H+ + L-Ribulose 5-phosphate in the cytosol. L-ribulokinase (L-ribulose) (EC 2.7.1.16), encoded by WP_081764405.1.
- L-Ribulose 5-phosphate <-> D-Xylulose 5-phosphate in the cytosol. L-ribulose-phosphate 4-epimerase (EC 5.1.3.4), encoded by WP_025799254.1.
- L-Arginine + H2O -> L-Citrulline + Ammonium in the cytosol. Arginine deiminase (EC 3.5.3.6), no gene assigned.
- D-tartrate -> H2O + Oxaloacetate in the cytosol. D(-)-tartrate dehydratase (EC 4.2.1.81), encoded by WP_025799537.1.
- L-Fucose <-> L-fuculose in the cytosol. L-fucose isomerase (EC 5.3.1.3), encoded by WP_025798123.1.
- ATP + L-fuculose -> ADP + L-Fuculose 1-phosphate + H+ in the cytosol. L-fuculokinase (EC 2.7.1.51), no gene assigned.
- L-Fuculose 1-phosphate <-> Dihydroxyacetone phosphate + L-Lactaldehyde in the cytosol. L-fuculose 1-phosphate aldolase (EC 4.1.2.17), no gene assigned.
- Glycerol 3-phosphate + Nicotinamide adenine dinucleotide phosphate <-> Dihydroxyacetone phosphate + H+ + Nicotinamide adenine dinucleotide phosphate - reduced in the cytosol. Glycerol-3-phosphate dehydrogenase (NADP) (EC 1.1.1.94), encoded by WP_009162017.1.
- L-Rhamnulose 1-phosphate <-> Dihydroxyacetone phosphate + L-Lactaldehyde in the cytosol. Rhamnulose-1-phosphate aldolase (EC 4.1.2.19), encoded by WP_025799110.1.
- D-Tagatose 1,6-biphosphate <-> Dihydroxyacetone phosphate + Glyceraldehyde 3-phosphate in the cytosol. Tagatose-bisphosphate aldolase (EC 4.1.2.40), no gene assigned.
- H2O + L-Lactaldehyde + Nicotinamide adenine dinucleotide -> 2 H+ + L-Lactate + Nicotinamide adenine dinucleotide - reduced in the cytosol. Lactaldehyde dehydrogenase (EC 1.2.1.22), no gene assigned.
- H2O + Sucrose 6-phosphate -> D-Fructose + D-Glucose 6-phosphate in the cytosol. Beta-fructofuranosidase (EC 3.2.1.26), encoded by WP_025797652.1.
- D-Glucose 1-phosphate <-> D-Glucose 6-phosphate in the cytosol. Phosphoglucomutase (EC 5.4.2.5), encoded by WP_025798225.1.
- Glycerol 3-phosphate + H2O -> Glycerol + Phosphate in the cytosol. Glycerol-3-phosphatase (EC 3.1.3.21), no gene assigned.
- D-Glucosamine 6-phosphate + H2O -> D-Fructose 6-phosphate + Ammonium in the cytosol. Glucosamine-6-phosphate deaminase (EC 3.5.99.6), encoded by WP_025797715.1 or WP_025797717.1.
- D-Mannose 6-phosphate <-> D-Fructose 6-phosphate in the cytosol. Mannose-6-phosphate isomerase (EC 5.3.1.8), encoded by WP_025797297.1 or WP_025799106.1 or WP_025799798.1.
- L-Galactonate + Nicotinamide adenine dinucleotide -> H+ + Nicotinamide adenine dinucleotide - reduced + D-Tagaturonate in the cytosol. L-galactonate oxidoreductase (EC 1.1.1.), no gene assigned.
- D-Galacturonate <-> D-Tagaturonate in the cytosol. Glucuronate isomerase (D-galacturonate) (EC 5.3.1.12), encoded by WP_025799440.1.
- H2O + Melibiose -> D-Galactose + D-Glucose in the cytosol. A-galactosidase (melibiose) (EC 3.2.1.22), encoded by WP_025798194.1.
- ATP + D-Galactose <-> ADP + Alpha-D-Galactose 1-phosphate + H+ in the cytosol. Galactokinase (EC 2.7.1.6), no gene assigned.
- Galactitol 1-phosphate + Nicotinamide adenine dinucleotide <-> H+ + Nicotinamide adenine dinucleotide - reduced + D-Tagatose 6-phosphate in the cytosol. Galactitol-1-phosphate dehydrogenase (EC 1.1.1.251, 1.1.1.), no gene assigned.
- ATP + D-Tagatose 6-phosphate -> ADP + H+ + D-Tagatose 1,6-biphosphate in the cytosol. Phosphofructokinase (EC 2.7.1.56), encoded by WP_025798390.1.
- D-Glucuronate <-> D-Fructuronate in the cytosol. Glucuronate isomerase (D-glucuronate) (EC 5.3.1.12), encoded by WP_025799440.1.
- D-Mannonate + Nicotinamide adenine dinucleotide <-> D-Fructuronate + H+ + Nicotinamide adenine dinucleotide - reduced in the cytosol. Mannonate oxidoreductase (EC 1.1.1.57), no gene assigned.
- ATP + D-Mannose -> ADP + H+ + D-Mannose 6-phosphate in the cytosol. Hexokinase (D-mannose:ATP) (EC 2.7.1.7), no gene assigned.
- D-Mannose 1-phosphate <-> D-Mannose 6-phosphate in the cytosol. Phosphomannomutase (EC 5.4.2.8), encoded by WP_025797808.1 or WP_025798227.1 or WP_025798352.1.
- Myo-Inositol + Nicotinamide adenine dinucleotide phosphate <-> H+ + Nicotinamide adenine dinucleotide phosphate - reduced + 2-Inosose in the cytosol. Ketoinositol reductase, encoded by WP_025799574.1.
- L-Lyxose -> L-Xylulose in the cytosol. Lyxose isomerase (EC 5.3.1.-), encoded by WP_025797576.1.
- ATP + L-Xylulose -> ADP + H+ + L-Xylulose 5-phosphate in the cytosol. L-xylulokinase (EC 2.7.1.53), encoded by WP_081764405.1.
- L-Xylulose 5-phosphate -> L-Ribulose 5-phosphate in the cytosol. L-xylulose 5-phosphate 3-epimerase (EC 5.1.3.22), encoded by WP_025799254.1.
- Maltoheptaose + Phosphate <-> D-Glucose 1-phosphate + Maltohexaose in the cytosol. Maltodextrin phosphorylase (maltoheptaose) (EC 2.4.1.1), no gene assigned.
- Maltopentaose + Phosphate <-> D-Glucose 1-phosphate + Maltotetraose in the cytosol. Maltodextrin phosphorylase (maltopentaose) (EC 2.4.1.1), no gene assigned.
- Maltohexaose + Phosphate <-> D-Glucose 1-phosphate + Maltopentaose in the cytosol. Maltodextrin phosphorylase (maltohexaose) (EC 2.4.1.1), no gene assigned.
- H2O + Maltotetraose -> D-Glucose + Maltotriose in the cytosol. Maltodextrin glucosidase (maltotetraose), encoded by WP_025796671.1.
- H2O + Maltotriose -> D-Glucose + Maltose in the cytosol. Maltodextrin glucosidase (maltotriose) (EC 3.2.1.20), encoded by WP_025796671.1.
- Trehalose <-> Maltose in the cytosol. Maltose trehalose isomerase (EC 5.4.99.16), encoded by WP_025798326.1.
- Succinyl-CoA -> (S)-Methylmalonyl-CoA in the cytosol. Methylmalonyl-CoA mutase, no gene assigned.
- D-Mannonate -> 2-Dehydro-3-deoxy-D-gluconate + H2O in the cytosol. D-mannonate hydrolyase (EC 4.2.1.8), no gene assigned.
- 2-Dehydro-3-deoxy-D-gluconate + ATP -> 2-Dehydro-3-deoxy-D-gluconate 6-phosphate + ADP + H+ in the cytosol. 2-dehydro-3-deoxygluconokinase (EC 2.7.1.45), encoded by WP_025798686.1.
- 2-Phosphoglycolate + H2O -> Glycolate + Phosphate in the cytosol. Phosphoglycolate phosphatase (EC 3.1.3.18), encoded by WP_025796710.1 or WP_025799230.1.
- Phosphate + Propanoyl-CoA -> Coenzyme A + Propanoyl phosphate in the cytosol. Phosphate acetyltransferase (EC 2.3.1.8), encoded by WP_025797355.1.
- ADP + Propanoyl phosphate <-> ATP + Propionate (n-C3:0) in the cytosol. Propionate kinase (EC 2.7.2.15), no gene assigned.
- L-Rhamnose <-> L-Rhamnulose in the cytosol. L-rhamnose isomerase (EC 5.3.1.14), encoded by WP_025797576.1.
- ATP + L-Rhamnulose -> ADP + H+ + L-Rhamnulose 1-phosphate in the cytosol. Rhamnulokinase (EC 2.7.1.5), encoded by WP_025797578.1.
- H2O + Sucrose -> D-Fructose + D-Glucose in the cytosol. Sucrose hydrolyzing enzyme (EC 3.2.1.48), encoded by WP_025797652.1.
- H2O + Alpha,alpha'-Trehalose 6-phosphate -> D-Glucose 6-phosphate + D-Glucose in the cytosol. Trehalose-6-phosphate hydrolase (EC 3.2.1.93), encoded by WP_025796671.1 or WP_025798326.1.
- UDPglucose <-> UDPgalactose in the cytosol. UDPglucose 4-epimerase (EC 5.1.3.2), encoded by WP_009163276.1 or WP_025797303.1 or WP_025799219.1.
- D-Xylose <-> D-Xylulose in the cytosol. Xylose isomerase (EC 5.3.1.5), no gene assigned.
- ATP + D-Xylulose -> ADP + H+ + D-Xylulose 5-phosphate in the cytosol. Xylulokinase (EC 2.7.1.17), encoded by WP_081764405.1.

Genes: WP_025798973.1, WP_025798123.1, WP_025799104.1, WP_025798686.1, WP_025799537.1, WP_025797652.1, WP_009162017.1, WP_025797715.1, WP_025797717.1, WP_025798194.1, WP_025799440.1, WP_025799574.1, WP_025797576.1, WP_025797297.1, WP_025799106.1, WP_025799798.1, WP_025796671.1, WP_025798326.1, WP_025798390.1, WP_025796710.1, WP_025799230.1, WP_025798225.1, WP_025797808.1, WP_025798227.1, WP_025798352.1, WP_025797355.1, WP_081764405.1, WP_025799254.1, WP_025797578.1, WP_025799110.1, WP_009163276.1, WP_025797303.1, WP_025799219.1